RNA processing > RNA 5'-end capping > mRNA capping enzyme
Quercus lobata, MapMan bin assignment (PLAZA 5.0)

Identifier: 16.1.1
Parent bin: RNA processing > RNA 5'-end capping

Genes assigned to this bin (2):
- LOC115954106 (mRNA-capping enzyme-like)
- LOC115976991 (mRNA-capping enzyme-like)
